Pathway: Peroxisome - Marinimicrobium sp. C6131
KEGG pathway mke04146
Organism: Marinimicrobium sp. C6131 (Prokaryotes > Bacteria > other Gammaproteobacteria > Marinimicrobium)
The steps and any description are KEGG's general ones. This genome's genes are matched to them by orthology.
Class: Cellular Processes > Transport and catabolism

Peroxisomes are essential organelles that play a key role in redox signalling and lipid homeostasis. They contribute to many crucial metabolic processes such as fatty acid oxidation, biosynthesis of ether lipids and free radical detoxification. The biogenesis of peroxisomes starts with the early peroxins PEX3, PEX16 and PEX19 and proceeds via several steps. The import of membrane proteins into peroxisomes needs PEX19 for recognition, targeting and insertion via docking at PEX3. Matrix proteins in the cytosol are recognized by peroxisomal targeting signals (PTS) and transported to the docking complex at the peroxisomal membrane. Peroxisomes' deficiencies lead to severe and often fatal inherited peroxisomal disorders (PD). PDs are usually classified in two groups. The first group is disorders of peroxisome biogenesis which include Zellweger syndrome, and the second group is single peroxisomal enzyme deficiencies.

Genes
OOT55_06465: AMP-binding protein [K01897; EC 6.2.1.3]
nudC (OOT55_05295): NAD(+) diphosphatase [K03426; EC 3.6.1.22]
OOT55_06630: NADP-dependent isocitrate dehydrogenase [K00031; EC 1.1.1.42]
OOT55_11050: hydroxymethylglutaryl-CoA lyase [K01640; EC 4.1.3.4]
OOT55_01740: superoxide dismutase [Fe] [K04564; EC 1.15.1.1]
